A KEGG organism pathway
Organism: Pseudomonas vesperimontis (Prokaryotes > Bacteria > other Gammaproteobacteria > Pseudomonas)
Projected from a reference pathway through KEGG orthologs, so not all of it need apply to this organism.
Only part of this genome's gene assignments is listed here.

Reactions:
dTDP-glucose => dTDP-4-oxo-6-deoxy-D-glucose. dTDP-glucose <=> dTDP-4-oxo-6-deoxy-D-glucose + H2O (R06513, EC 4.2.1.46). Catalysed by dTDP-glucose 4,6-dehydratase: rfbB (WOB24_01245).
1D-myo-Inositol 3-phosphate => myo-Inositol. 1D-myo-Inositol 3-phosphate + H2O <=> myo-Inositol + Orthophosphate (R01187, EC 3.1.3.25). Catalysed by myo-inositol-1(or 4)-monophosphatase: suhB (WOB24_13535).

The pathway described above: Streptomycin biosynthesis - Pseudomonas vesperimontis
KEGG pathway pvq00521
Class: Metabolism > Biosynthesis of other secondary metabolites

Streptomycin is an aminocyclitol-aminoglycoside antibiotic produced by Streptomyces griseus. Streptomycin consists of aminocyclitol (streptidine), 6-deoxyhexose (streptose), and N-methyl-L-glucosamine moieties, which are formed by independent biosynthetic pathways. All of the moieties are derived from D-glucose. The streptidine moiety is synthesized via myo-inositol, which is then oxidized at C-1 and transaminated to give scyllo-inosamine. After phosphorylation, the compound is transamidinated by arginine. The same procedure is repeated at the C-3 position. The streptose moiety is made from D-glucose via a dTDP-glucose pathway. The exact biosynthetic route for the N-methyl-L-glucosamine moiety is unknown, though the biosynthetic gene cluster have been proposed.
